RNA polymerase - Kutzneria sp. CA-103260
KEGG pathway kut03020
Organism: Kutzneria sp. CA-103260 (Prokaryotes > Bacteria > Actinomycetota > Kutzneria)
Projected from a reference pathway through KEGG orthologs, so not all of it need apply to this organism.
Class: Genetic Information Processing > Transcription

## Genes
rpoB (JJ691_84040): DNA-directed RNA polymerase subunit beta [K03043; EC 2.7.7.6]
rpoC (JJ691_84050): DNA-directed RNA polymerase subunit beta' [K03046; EC 2.7.7.6]
rpoA (JJ691_84440): DNA-directed RNA polymerase subunit alpha [K03040; EC 2.7.7.6]
rpoZ (JJ691_45060): DNA-directed RNA polymerase subunit omega [K03060; EC 2.7.7.6]
